# OPUNC12G06260 targets

Organism: Oryza punctata
Source: PlantRegMap
Method: promoter scan with the factor's binding motif, no further support

Genes with the motif in their promoter (459):
EPlOPUG00000000004, EPlOPUG00000000012, EPlOPUG00000000021, EPlOPUG00000000172, EPlOPUG00000000173, EPlOPUG00000000388, EPlOPUG00000000596, EPlOPUG00000000597, EPlOPUG00000000669, EPlOPUG00000000738, EPlOPUG00000000866, EPlOPUG00000000991, EPlOPUG00000000992, EPlOPUG00000000993, EPlOPUG00000000994, EPlOPUG00000001193, EPlOPUG00000001275, EPlOPUG00000001398, EPlOPUG00000001399, EPlOPUG00000001400, EPlOPUG00000001470, EPlOPUG00000001513, EPlOPUG00000001539, EPlOPUG00000001691, EPlOPUG00000001770,
EPlOPUG00000001780, EPlOPUG00000001878, EPlOPUG00000001968, EPlOPUG00000001970, EPlOPUG00000002103, EPlOPUG00000002231, EPlOPUG00000002278, EPlOPUG00000002353, EPlOPUG00000002377, EPlOPUG00000002613, EPlOPUG00000002812, EPlOPUG00000002853, EPlOPUG00000003040, EPlOPUG00000003112, EPlOPUG00000003133, EPlOPUG00000003152, EPlOPUG00000003267, EPlOPUG00000003279, EPlOPUG00000003334, EPlOPUG00000003347, EPlOPUG00000003393, EPlOPUG00000003589, EPlOPUG00000003722, EPlOPUG00000003809, EPlOPUG00000003810,
EPlOPUG00000003858, EPlOPUG00000003870, EPlOPUG00000003954, EPlOPUG00000004334, EPlOPUG00000004477, EPlOPUG00000004823, EPlOPUG00000004988, EPlOPUG00000005125, MCM7, OPUNC01G00530, OPUNC01G01470, OPUNC01G04970, OPUNC01G05290, OPUNC01G05400, OPUNC01G05970, OPUNC01G06050, OPUNC01G06540, OPUNC01G07570, OPUNC01G08230, OPUNC01G09800, OPUNC01G10380, OPUNC01G12030, OPUNC01G12070, OPUNC01G12950, OPUNC01G13190,
OPUNC01G13240, OPUNC01G15290, OPUNC01G16040, OPUNC01G16970, OPUNC01G17470, OPUNC01G18590, OPUNC01G20750, OPUNC01G20920, OPUNC01G22180, OPUNC01G24100, OPUNC01G24730, OPUNC01G24770, OPUNC01G25370, OPUNC01G25470, OPUNC01G26300, OPUNC01G28880, OPUNC01G28940, OPUNC01G29940, OPUNC01G29950, OPUNC01G30500, OPUNC01G30510, OPUNC01G30870, OPUNC01G31030, OPUNC01G31720, OPUNC01G34010,
OPUNC01G34190, OPUNC01G37170, OPUNC01G38880, OPUNC01G39460, OPUNC01G39930, OPUNC01G40910, OPUNC01G40940, OPUNC01G42310, OPUNC01G42510, OPUNC01G42690, OPUNC01G42790, OPUNC01G43020, OPUNC01G44070, OPUNC01G44120, OPUNC01G44830, OPUNC02G00380, OPUNC02G00410, OPUNC02G00560, OPUNC02G01130, OPUNC02G01570, OPUNC02G03150, OPUNC02G04270, OPUNC02G04610, OPUNC02G06390, OPUNC02G06800,
OPUNC02G07020, OPUNC02G07190, OPUNC02G07500, OPUNC02G07690, OPUNC02G08120, OPUNC02G08910, OPUNC02G10440, OPUNC02G10880, OPUNC02G11220, OPUNC02G11390, OPUNC02G14020, OPUNC02G18670, OPUNC02G19470, OPUNC02G19560, OPUNC02G20470, OPUNC02G20510, OPUNC02G21200, OPUNC02G21550, OPUNC02G21730, OPUNC02G21740, OPUNC02G22180, OPUNC02G23130, OPUNC02G23940, OPUNC02G26090, OPUNC02G26100,
OPUNC02G28440, OPUNC02G28820, OPUNC02G29170, OPUNC02G30130, OPUNC02G30620, OPUNC02G30750, OPUNC02G30940, OPUNC02G31980, OPUNC02G32560, OPUNC02G32570, OPUNC02G33450, OPUNC02G35200, OPUNC02G35210, OPUNC03G00330, OPUNC03G00700, OPUNC03G03390, OPUNC03G03630, OPUNC03G03770, OPUNC03G07550, OPUNC03G08360, OPUNC03G10210, OPUNC03G10910, OPUNC03G11230, OPUNC03G12950, OPUNC03G13240,
OPUNC03G14390, OPUNC03G14540, OPUNC03G15270, OPUNC03G16890, OPUNC03G17000, OPUNC03G17610, OPUNC03G19390, OPUNC03G19640, OPUNC03G20620, OPUNC03G21350, OPUNC03G22450, OPUNC03G23330, OPUNC03G23670, OPUNC03G24030, OPUNC03G24420, OPUNC03G24630, OPUNC03G25030, OPUNC03G25900, OPUNC03G26150, OPUNC03G26320, OPUNC03G26780, OPUNC03G27900, OPUNC03G30360, OPUNC03G30600, OPUNC03G30710,
OPUNC03G30770, OPUNC03G31320, OPUNC03G31390, OPUNC03G31920, OPUNC03G32310, OPUNC03G33660, OPUNC03G33860, OPUNC03G34090, OPUNC03G34100, OPUNC03G34200, OPUNC03G34210, OPUNC03G35030, OPUNC03G35690, OPUNC04G00540, OPUNC04G00970, OPUNC04G01180, OPUNC04G02630, OPUNC04G03860, OPUNC04G06030, OPUNC04G06460, OPUNC04G06500, OPUNC04G07320, OPUNC04G09980, OPUNC04G10150, OPUNC04G11860,
OPUNC04G13260, OPUNC04G14210, OPUNC04G14360, OPUNC04G14870, OPUNC04G17220, OPUNC04G18580, OPUNC04G19030, OPUNC04G19180, OPUNC04G20070, OPUNC04G20170, OPUNC04G20950, OPUNC04G22040, OPUNC04G22720, OPUNC04G22750, OPUNC04G23670, OPUNC04G23840, OPUNC04G25740, OPUNC04G25870, OPUNC04G26020, OPUNC04G27050, OPUNC04G27790, OPUNC04G28090, OPUNC04G28120, OPUNC04G28130, OPUNC05G01080,
OPUNC05G01370, OPUNC05G01410, OPUNC05G02660, OPUNC05G03080, OPUNC05G03240, OPUNC05G03880, OPUNC05G04720, OPUNC05G04960, OPUNC05G05210, OPUNC05G05330, OPUNC05G07810, OPUNC05G08040, OPUNC05G08460, OPUNC05G10900, OPUNC05G11350, OPUNC05G11570, OPUNC05G14730, OPUNC05G16440, OPUNC05G17960, OPUNC05G18530, OPUNC05G18570, OPUNC05G19160, OPUNC05G20180, OPUNC05G20380, OPUNC05G22040,
OPUNC05G23440, OPUNC05G23450, OPUNC05G24030, OPUNC05G24460, OPUNC05G24510, OPUNC05G24630, OPUNC06G00460, OPUNC06G00950, OPUNC06G01850, OPUNC06G02420, OPUNC06G03040, OPUNC06G04710, OPUNC06G04900, OPUNC06G05210, OPUNC06G05510, OPUNC06G07770, OPUNC06G08990, OPUNC06G09350, OPUNC06G10590, OPUNC06G10720, OPUNC06G10940, OPUNC06G10950, OPUNC06G11600, OPUNC06G15530, OPUNC06G16630,
OPUNC06G16770, OPUNC06G17340, OPUNC06G18590, OPUNC06G21000, OPUNC06G21330, OPUNC06G21370, OPUNC06G22230, OPUNC06G23960, OPUNC06G24340, OPUNC06G24860, OPUNC06G24930, OPUNC07G00600, OPUNC07G01880, OPUNC07G02280, OPUNC07G02640, OPUNC07G03130, OPUNC07G03420, OPUNC07G04250, OPUNC07G05460, OPUNC07G06270, OPUNC07G07250, OPUNC07G10700, OPUNC07G10960, OPUNC07G11190, OPUNC07G14820,
OPUNC07G15270, OPUNC07G16120, OPUNC07G16180, OPUNC07G16330, OPUNC07G16860, OPUNC07G18970, OPUNC07G19170, OPUNC07G19980, OPUNC07G21030, OPUNC07G21340, OPUNC07G23350, OPUNC07G23380, OPUNC07G23390, OPUNC07G23410, OPUNC07G23580, OPUNC07G24070, OPUNC07G25880, OPUNC08G04400, OPUNC08G05750, OPUNC08G06270, OPUNC08G07080, OPUNC08G10550, OPUNC08G11330, OPUNC08G11930, OPUNC08G12530,
OPUNC08G14150, OPUNC08G15690, OPUNC08G16150, OPUNC08G16600, OPUNC08G16770, OPUNC08G17240, OPUNC08G17920, OPUNC08G18640, OPUNC08G18780, OPUNC08G20710, OPUNC08G21270, OPUNC09G00950, OPUNC09G03600, OPUNC09G03820, OPUNC09G04870, OPUNC09G05270, OPUNC09G05690, OPUNC09G06080, OPUNC09G07280, OPUNC09G07660, OPUNC09G07670, OPUNC09G09550, OPUNC09G09830, OPUNC09G12230, OPUNC09G12570,
OPUNC09G13600, OPUNC09G13780, OPUNC09G14370, OPUNC09G17280, OPUNC10G01020, OPUNC10G01030, OPUNC10G01550, OPUNC10G01930, OPUNC10G03160, OPUNC10G03810, OPUNC10G05120, OPUNC10G05270, OPUNC10G05810, OPUNC10G06380, OPUNC10G06470, OPUNC10G07090, OPUNC10G07900, OPUNC10G08420, OPUNC10G08780, OPUNC10G08950, OPUNC10G09430, OPUNC10G10200, OPUNC10G10560, OPUNC10G10570, OPUNC10G12240,
OPUNC10G12410, OPUNC10G13840, OPUNC10G14460, OPUNC10G14600, OPUNC10G15470, OPUNC10G15840, OPUNC10G16000, OPUNC10G17380, OPUNC10G17580, OPUNC10G17990, OPUNC11G01020, OPUNC11G01660, OPUNC11G02710, OPUNC11G03020, OPUNC11G03500, OPUNC11G03800, OPUNC11G05890, OPUNC11G07310, OPUNC11G09170, OPUNC11G09480, OPUNC11G10870, OPUNC11G16010, OPUNC11G16050, OPUNC11G16220, OPUNC11G17010,
OPUNC11G17170, OPUNC11G17650, OPUNC11G18470, OPUNC11G19490, OPUNC12G00020, OPUNC12G02390, OPUNC12G03090, OPUNC12G03760, OPUNC12G04040, OPUNC12G04900, OPUNC12G04920, OPUNC12G05040, OPUNC12G05290, OPUNC12G05720, OPUNC12G06500, OPUNC12G06720, OPUNC12G07880, OPUNC12G08140, OPUNC12G08910, OPUNC12G09130, OPUNC12G10100, OPUNC12G11640, OPUNC12G13440, OPUNC12G13700, OPUNC12G13940,
OPUNC12G14820, OPUNC12G14870, OPUNC12G14930, OPUNC12G14950, OPUNC12G15020, OPUNC12G15240, OPUNC12G15470, OPUNC12G15860, OPUNC12G16220
